Organism: Falsirhodobacter algicola. Proteins placed by automatic annotation (unreviewed entries).

Sub-pathway: (R)-lactate from methylglyoxal
Step 2 of 2: hydroxyacylglutathione hydrolase (EC 3.1.2.6). Genes: gloB (GR316_05590, A0A8J8MSA0)
  an S-(2-hydroxyacyl)glutathione + H2O = a 2-hydroxy carboxylate + glutathione + H(+) [RHEA:21864]

Pathway: methylglyoxal degradation (secondary metabolite metabolism) in Falsirhodobacter algicola.
